Acetoin degradation in Lapillicoccus jejuensis

Class: Ketone degradation. Proteins placed by automatic annotation (unreviewed entries).

Other members. Genes: FB458_0770 (A0A542DX86)
